Minicystis-rosea (paromita98/RECONSTRUCTION-OF-GENOME-SCALE-METABOLIC-MODEL): CDP-diacylglycerol biosynthesis I
Organism: Minicystis rosea
36 reactions and 2 genes.

1. sn-Glycerol-3-phosphate:NAD+ 2-oxidoreductase (rxn00611_c0), EC 1.1.1.94
   H+ + NADH + Glycerone-phosphate => NAD + Glycerol-3-phosphate  (cytosol)
   Genes: NZ_CP016211_1_9488050_9489042

2. Acyl-CoA:sn-glycerol-3-phosphate 2-O-acyltransferase (rxn07173_c0), EC 2.3.1.15
   Glycerol-3-phosphate + Acyl-CoA => CoA + 2-Acyl-sn-glycerol 3-phosphate  (cytosol)
   Genes: NZ_CP016211_1_11702411_11704309

3. Acyl-CoA:2-acyl-sn-glycerol-3-phosphate O-acyltransferase (rxn06141_c0), EC 2.3.1.51
   Acyl-CoA + 2-Acyl-sn-glycerol 3-phosphate => H+ + CoA + 1,2-diacyl-sn-glycerol 3-phosphate  (cytosol)

4. glycerol-3-phosphate acyltransferase (C12:0) (rxn08546_c0), EC 2.3.1.15
   Glycerol-3-phosphate + Dodecanoyl-ACP => ACP + 1-dodecanoyl-sn-glycerol 3-phosphate  (cytosol)
   Genes: NZ_CP016211_1_11702411_11704309

5. 1-tetradecanoyl-sn-glycerol 3-phosphate O-acyltransferase (n-C14:0) (rxn08084_c0), EC 2.3.1.51
   H+ + Myristoyl-ACP + 1-tetradecanoyl-sn-glycerol 3-phosphate <=> ACP + 1,2-ditetradecanoyl-sn-glycerol 3-phosphate  (cytosol)

6. glycerol-3-phosphate acyltransferase (C14:0) (rxn08547_c0), EC 2.3.1.15
   Glycerol-3-phosphate + Myristoyl-ACP <=> ACP + 1-tetradecanoyl-sn-glycerol 3-phosphate  (cytosol)
   Genes: NZ_CP016211_1_11702411_11704309

7. myristoyl-1-acylglycerol-3-phosphate O-acyltransferase (rxn10212_c0), EC 2.3.1.51
   H+ + Myristoyl-CoA + 1-tetradecanoyl-sn-glycerol 3-phosphate => CoA + 1,2-ditetradecanoyl-sn-glycerol 3-phosphate  (cytosol)

8. 1-tetradecanoyl-sn-glycerol 3-phosphate O-acyltransferase (n-C12:0) (rxn08083_c0), EC 2.3.1.51
   H+ + Dodecanoyl-ACP + 1-dodecanoyl-sn-glycerol 3-phosphate => ACP + 1,2-didodecanoyl-sn-glycerol 3-phosphate  (cytosol)

9. glycerol-3-phosphate acyltransferase (C14:1) (rxn08548_c0), EC 2.3.1.15
   H+ + Glycerol-3-phosphate + Tetradecenoyl-ACP => ACP + 1-tetradec-7-enoyl-sn-glycerol 3-phosphate  (cytosol)
   Genes: NZ_CP016211_1_11702411_11704309

10. 1-tetradec-7-enoyl-sn-glycerol 3-phosphate O-acyltransferase (n-C14:1) (rxn08085_c0), EC 2.3.1.51
   Tetradecenoyl-ACP + 1-tetradec-7-enoyl-sn-glycerol 3-phosphate => ACP + 1,2-ditetradec-7-enoyl-sn-glycerol 3-phosphate  (cytosol)

11. glycerol-3-phosphate acyltransferase (C16:0) (rxn08549_c0), EC 2.3.1.15
   H+ + Glycerol-3-phosphate + Palmitoyl-ACP => ACP + 1-hexadecanoyl-sn-glycerol 3-phosphate  (cytosol)
   Genes: NZ_CP016211_1_11702411_11704309

12. 1-hexadecanoyl-sn-glycerol 3-phosphate O-acyltransferase (n-C16:0) (rxn08086_c0), EC 2.3.1.51
   Palmitoyl-ACP + 1-hexadecanoyl-sn-glycerol 3-phosphate => ACP + 1,2-dihexadecanoyl-sn-glycerol 3-phosphate  (cytosol)

13. glycerol-3-phosphate: acyl-coa acyltransferase (16:0) (rxn10202_c0), EC 2.3.1.15
   CoA + 1-hexadecanoyl-sn-glycerol 3-phosphate => H+ + Glycerol-3-phosphate + Palmitoyl-CoA  (cytosol)
   Genes: NZ_CP016211_1_11702411_11704309

14. glycerol-3-phosphate acyltransferase (C16:1) (rxn08550_c0), EC 2.3.1.15
   H+ + Glycerol-3-phosphate + Hexadecenoyl-ACP => ACP + 1-hexadec-9-enoyl-sn-glycerol 3-phosphate  (cytosol)
   Genes: NZ_CP016211_1_11702411_11704309

15. 1-hexadec-7-enoyl-sn-glycerol 3-phosphate O-acyltransferase (n-C16:1) (rxn08087_c0), EC 2.3.1.51
   Hexadecenoyl-ACP + 1-hexadec-9-enoyl-sn-glycerol 3-phosphate => ACP + 1,2-dihexadec-9-enoyl-sn-glycerol 3-phosphate  (cytosol)

16. glycerol-3-phosphate acyltransferase (C18:0) (rxn08551_c0), EC 2.3.1.15
   Glycerol-3-phosphate + Octadecanoyl-ACP => ACP + 1-octadecanoyl-sn-glycerol 3-phosphate  (cytosol)
   Genes: NZ_CP016211_1_11702411_11704309

17. 1-octadecanoyl-sn-glycerol 3-phosphate O-acyltransferase (n-C18:0) (rxn08088_c0), EC 2.3.1.51
   H+ + Octadecanoyl-ACP + 1-octadecanoyl-sn-glycerol 3-phosphate => ACP + 1,2-dioctadecanoyl-sn-glycerol 3-phosphate  (cytosol)

18. stearoyl-1-acylglycerol-3-phosphate O-acyltransferase (rxn10213_c0), EC 2.3.1.51
   H+ + strcoa + 1-octadecanoyl-sn-glycerol 3-phosphate => CoA + 1,2-dioctadecanoyl-sn-glycerol 3-phosphate  (cytosol)

19. glycerol-3-phosphate acyltransferase (C18:1) (rxn08552_c0), EC 2.3.1.15
   H+ + Glycerol-3-phosphate + Octadecenoyl-ACP => ACP + 1-octadec-11-enoyl-sn-glycerol 3-phosphate  (cytosol)
   Genes: NZ_CP016211_1_11702411_11704309

20. 1-octadec-7-enoyl-sn-glycerol 3-phosphate O-acyltransferase (n-C18:1) (rxn08089_c0), EC 2.3.1.51
   Octadecenoyl-ACP + 1-octadec-11-enoyl-sn-glycerol 3-phosphate => ACP + 1,2-dioctadec-11-enoyl-sn-glycerol 3-phosphate  (cytosol)

21. myristoyl-glycerol-3-phosphate O-acyltransferase (rxn10203_c0), EC 2.3.1.15
   Glycerol-3-phosphate + Myristoyl-CoA => CoA + 1-tetradecanoyl-sn-glycerol 3-phosphate  (cytosol)
   Genes: NZ_CP016211_1_11702411_11704309

22. acyl-CoA:sn-glycerol-3-phosphate 1-O-acyltransferase (rxn10204_c0), EC 2.3.1.15
   Glycerol-3-phosphate + strcoa => CoA + 1-octadecanoyl-sn-glycerol 3-phosphate  (cytosol)
   Genes: NZ_CP016211_1_11702411_11704309

23. isoheptadecanoyl-glycerol-3-phosphate O-acyltransferase (rxn10205_c0), EC 2.3.1.15
   Glycerol-3-phosphate + fa11coa => CoA + 1-isoheptadecanoyl-sn-glycerol 3-phosphate  (cytosol)
   Genes: NZ_CP016211_1_11702411_11704309

24. isoheptadecanoyl-1-acylglycerol-3-phosphate O-acyltransferase (rxn10214_c0), EC 2.3.1.51
   fa11coa + 1-isoheptadecanoyl-sn-glycerol 3-phosphate => H+ + CoA + 1,2-diisoheptadecanoyl-sn-glycerol 3-phosphate  (cytosol)

25. anteisoheptadecanoyl-glycerol-3-phosphate O-acyltransferase (rxn10206_c0), EC 2.3.1.15
   Glycerol-3-phosphate + fa12coa => CoA + 1-anteisoheptadecanoyl-sn-glycerol 3-phosphate  (cytosol)
   Genes: NZ_CP016211_1_11702411_11704309

26. anteisoheptadecanoyl-1-acylglycerol-3-phosphate O-acyltransferase (rxn10215_c0), EC 2.3.1.51
   fa12coa + 1-anteisoheptadecanoyl-sn-glycerol 3-phosphate => H+ + CoA + 1,2-dianteisoheptadecanoyl-sn-glycerol 3-phosphate  (cytosol)

27. isotetradecanoyl-glycerol-3-phosphate O-acyltransferase (rxn10207_c0), EC 2.3.1.15
   Glycerol-3-phosphate + fa1coa => CoA + 1-isotetradecanoyl-sn-glycerol 3-phosphate  (cytosol)
   Genes: NZ_CP016211_1_11702411_11704309

28. isotetradecanoyl-1-acylglycerol-3-phosphate O-acyltransferase (rxn10216_c0), EC 2.3.1.51
   fa1coa + 1-isotetradecanoyl-sn-glycerol 3-phosphate => H+ + CoA + 1,2-diisotetradecanoyl-sn-glycerol 3-phosphate  (cytosol)

29. isopentadecanoyl-glycerol-3-phosphate O-acyltransferase (rxn10208_c0), EC 2.3.1.15
   Glycerol-3-phosphate + fa3coa => CoA + 1-isopentadecanoyl-sn-glycerol 3-phosphate  (cytosol)
   Genes: NZ_CP016211_1_11702411_11704309

30. isopentadecanoyl-1-acylglycerol-3-phosphate O-acyltransferase (rxn10217_c0), EC 2.3.1.51
   fa3coa + 1-isopentadecanoyl-sn-glycerol 3-phosphate => H+ + CoA + 1,2-diisopentadecanoyl-sn-glycerol 3-phosphate  (cytosol)

31. anteisopentadecanoyl-glycerol-3-phosphate O-acyltransferase (rxn10209_c0), EC 2.3.1.15
   Glycerol-3-phosphate + fa4coa => CoA + 1-anteisopentadecanoyl-sn-glycerol 3-phosphate  (cytosol)
   Genes: NZ_CP016211_1_11702411_11704309

32. anteisopentadecanoyl-1-acylglycerol-3-phosphate O-acyltransferase (rxn10218_c0), EC 2.3.1.51
   fa4coa + 1-anteisopentadecanoyl-sn-glycerol 3-phosphate => H+ + CoA + 1,2-dianteisopentadecanoyl-sn-glycerol 3-phosphate  (cytosol)

33. isohexadecanoyl-glycerol-3-phosphate O-acyltransferase (rxn10210_c0), EC 2.3.1.15
   Glycerol-3-phosphate + fa6coa => CoA + 1-isohexadecanoyl-sn-glycerol 3-phosphate  (cytosol)
   Genes: NZ_CP016211_1_11702411_11704309

34. isohexadecanoyl-1-acylglycerol-3-phosphate O-acyltransferase (rxn10219_c0), EC 2.3.1.51
   fa6coa + 1-isohexadecanoyl-sn-glycerol 3-phosphate => H+ + CoA + 1,2-diisohexadecanoyl-sn-glycerol 3-phosphate  (cytosol)

35. palmitoyl-1-acylglycerol-3-phosphate O-acyltransferase (rxn10211_c0), EC 2.3.1.51
   Palmitoyl-CoA + 1-hexadecanoyl-sn-glycerol 3-phosphate => CoA + 1,2-dihexadecanoyl-sn-glycerol 3-phosphate  (cytosol)

36. sn-Glycerol-3-phosphate:NADP+ 2-oxidoreductase (rxn00612_c0), EC 1.1.1.94
   H+ + NADPH + Glycerone-phosphate => NADP + Glycerol-3-phosphate  (cytosol)
   Genes: NZ_CP016211_1_9488050_9489042

Genes: NZ_CP016211_1_9488050_9489042, NZ_CP016211_1_11702411_11704309